Riboflavin metabolism - Cryptococcus bacillisporus
KEGG pathway cbas00740
Organism: Cryptococcus bacillisporus (Eukaryotes > Fungi > Basidiomycetes > Tremellomycetes)
Derived from the reference map by orthology, which does not show that the pathway is active here.
Class: Metabolism > Metabolism of cofactors and vitamins

## Riboflavin biosynthesis, fungi, GTP => riboflavin/FMN/FAD (module M00911, partly present)
1. GTP => 2,5-Diamino-6-(5-phospho-D-ribosylamino)pyrimidin-4(3H)-one. GTP + 4 H2O <=> Formate + 2,5-Diamino-6-(5-phospho-D-ribosylamino)pyrimidin-4(3H)-one + 2 Orthophosphate (R00425, EC 3.5.4.25). Catalysed by GTP cyclohydrolase II: I312_101142 (91981190).
2. 2,5-Diamino-6-(5-phospho-D-ribosylamino)pyrimidin-4(3H)-one => 2,5-Diamino-6-(5-phospho-D-ribitylamino)pyrimidin-4(3H)-one. 2,5-Diamino-6-(5-phospho-D-ribosylamino)pyrimidin-4(3H)-one + NADH + H+ <=> 2,5-Diamino-6-(5-phospho-D-ribitylamino)pyrimidin-4(3H)-one + NAD+ (R09375, EC 1.1.1.302). Catalysed by 2,5-diamino-6-(ribosylamino)-4(3H)-pyrimidinone 5'-phosphate reductase: I312_101075 (91981123). Alternatively: 2,5-Diamino-6-(5-phospho-D-ribosylamino)pyrimidin-4(3H)-one + NADPH + H+ <=> 2,5-Diamino-6-(5-phospho-D-ribitylamino)pyrimidin-4(3H)-one + NADP+ (R09376, EC 1.1.1.302). Catalysed by 2,5-diamino-6-(ribosylamino)-4(3H)-pyrimidinone 5'-phosphate reductase: I312_101075.
3. 2,5-Diamino-6-(5-phospho-D-ribitylamino)pyrimidin-4(3H)-one => 5-Amino-6-(5'-phospho-D-ribitylamino)uracil. Reaction R09377. No gene is listed for this step.
4. 5-Amino-6-(5'-phospho-D-ribitylamino)uracil => 5-Amino-6-(1-D-ribitylamino)uracil. Reaction R07280. No gene is listed for this step.
5. New starting compound: D-Ribulose 5-phosphate => L-3,4-Dihydroxybutan-2-one 4-phosphate. D-Ribulose 5-phosphate <=> L-3,4-Dihydroxybutan-2-one 4-phosphate + Formate (R07281, EC 4.1.99.12). Catalysed by 3,4-dihydroxy 2-butanone 4-phosphate synthase: I312_104222 (91984267).
6. 5-Amino-6-(1-D-ribitylamino)uracil + L-3,4-Dihydroxybutan-2-one 4-phosphate => 6,7-Dimethyl-8-(D-ribityl)lumazine. 5-Amino-6-(1-D-ribitylamino)uracil + L-3,4-Dihydroxybutan-2-one 4-phosphate <=> 6,7-Dimethyl-8-(D-ribityl)lumazine + 2 H2O + Orthophosphate (R04457, EC 2.5.1.78). Catalysed by 6,7-dimethyl-8-ribityllumazine synthase: I312_103943 (91983988).
7. 6,7-Dimethyl-8-(D-ribityl)lumazine => Riboflavin. 2 6,7-Dimethyl-8-(D-ribityl)lumazine <=> Riboflavin + 5-Amino-6-(1-D-ribitylamino)uracil (R00066, EC 2.5.1.9). Catalysed by riboflavin synthase: I312_102301 (91982349).
8. Riboflavin => FMN. ATP + Riboflavin <=> ADP + FMN (R00549, EC 2.7.1.26). Catalysed by riboflavin kinase: I312_102273 (91982321).
9. FMN => FAD. Reaction R00161. No gene is listed for this step.

## Further reactions
Dimethylallyl phosphate + Reduced FMN => Prenylated FMNH2. Dimethylallyl phosphate + Reduced FMN <=> Prenylated FMNH2 + Orthophosphate (R11225, EC 2.5.1.129). Catalysed by flavin prenyltransferase: I312_104768 (91984813).
Dimethylallyl diphosphate => Dimethylallyl phosphate. Dimethylallyl diphosphate + H2O <=> Dimethylallyl phosphate + Orthophosphate (R12896, EC 3.6.1.-). Catalysed by ADP-ribose diphosphatase: I312_102283 (91982331).
